Organism: Manihot esculenta
Source: MapMan bin assignment (MapMan store resource 540)

Genes assigned to this bin (1):
- LOC110605094 (spermidine hydroxycinnamoyl transferase)

MapMan bin: Polyamine metabolism > polyamine conjugation > spermidine hydroxycinnamoyl-CoA acyltransferase
Identifier: 8.4.2
Parent bin: Polyamine metabolism > polyamine conjugation
